Pyrimidine metabolism - Isoptericola variabilis
KEGG pathway iva00240
Organism: Isoptericola variabilis (Prokaryotes > Bacteria > Actinomycetota > Isoptericola)
Derived from the reference map by orthology, which does not show that the pathway is active here.
Class: Metabolism > Nucleotide metabolism

## Pyrimidine deoxyribonucleotide biosynthesis, UDP => dTTP (module M00938, complete in this genome)
Step 1: UDP => dUDP. dUDP + Thioredoxin disulfide + H2O <=> Thioredoxin + UDP (R02018, EC 1.17.4.1). Catalysed by ribonucleoside-diphosphate reductase alpha chain: Isova_2283; ribonucleoside-diphosphate reductase beta chain: Isova_2282.
Step 2: dUDP <=> dUTP. ATP + dUDP <=> ADP + dUTP (R02331, EC 2.7.4.6). Catalysed by nucleoside-diphosphate kinase: Isova_1177.
Step 3: dUTP => dUMP. dUTP + H2O <=> dUMP + Diphosphate (R02100, EC 3.6.1.23). Catalysed by dUTP diphosphatase: Isova_1783.
Step 4: dUMP => dTMP. dUMP + 5,10-Methylenetetrahydrofolate <=> Dihydrofolate + dTMP (R02101, EC 2.1.1.45). Catalysed by thymidylate synthase: Isova_2565.
Step 5: dTMP => dTDP. ATP + dTMP <=> ADP + dTDP (R02094, EC 2.7.4.9). Catalysed by dTMP kinase: Isova_0426.
Step 6: dTDP <=> dTTP. ATP + dTDP <=> ADP + dTTP (R02093, EC 2.7.4.6). Catalysed by nucleoside-diphosphate kinase: Isova_1177.

## Pyrimidine ribonucleotide biosynthesis, UMP => UDP/UTP,CDP/CTP (module M00052, complete in this genome)
Step 1: UMP <=> UDP. ATP + UMP <=> ADP + UDP (R00158, EC 2.7.4.22). Catalysed by uridylate kinase: Isova_1201.
Step 2: UDP <=> UTP. ATP + UDP <=> ADP + UTP (R00156, EC 2.7.4.6). Catalysed by nucleoside-diphosphate kinase: Isova_1177.
Step 3: UTP => CTP. ATP + UTP + Ammonia <=> ADP + Orthophosphate + CTP (R00571, EC 6.3.4.2). Catalysed by CTP synthase: Isova_1360. Alternatively: ATP + UTP + L-Glutamine + H2O <=> ADP + Orthophosphate + CTP + L-Glutamate (R00573, EC 6.3.4.2). Catalysed by CTP synthase: Isova_1360.
Step 4: CTP <=> CDP. ATP + CDP <=> ADP + CTP (R00570, EC 2.7.4.6). Catalysed by nucleoside-diphosphate kinase: Isova_1177.

## Deoxyribonucleotide biosynthesis, ADP/GDP/CDP/UDP => dATP/dGTP/dCTP/dUTP (module M00053, complete in this genome)
Step 1: ADP => dADP. dADP + Thioredoxin disulfide + H2O <=> Thioredoxin + ADP (R02017, EC 1.17.4.1). Catalysed by ribonucleoside-diphosphate reductase alpha chain: Isova_2283; ribonucleoside-diphosphate reductase beta chain: Isova_2282.
Step 2: dADP => dATP. ATP + dADP <=> ADP + dATP (R01137, EC 2.7.4.6). Catalysed by nucleoside-diphosphate kinase: Isova_1177.
Step 3: New starting compound: GDP => dGDP. dGDP + Thioredoxin disulfide + H2O <=> GDP + Thioredoxin (R02019, EC 1.17.4.1). Catalysed by ribonucleoside-diphosphate reductase alpha chain: Isova_2283; ribonucleoside-diphosphate reductase beta chain: Isova_2282.
Step 4: dGDP => dGTP. ATP + dGDP <=> ADP + dGTP (R01857, EC 2.7.4.6). Catalysed by nucleoside-diphosphate kinase: Isova_1177.
Step 5: New starting compound: CDP => dCDP. dCDP + Thioredoxin disulfide + H2O <=> Thioredoxin + CDP (R02024, EC 1.17.4.1). Catalysed by ribonucleoside-diphosphate reductase alpha chain: Isova_2283; ribonucleoside-diphosphate reductase beta chain: Isova_2282.
Step 6: dCDP <=> dCTP. ATP + dCDP <=> ADP + dCTP (R02326, EC 2.7.4.6). Catalysed by nucleoside-diphosphate kinase: Isova_1177.
Step 7: New starting compound: UDP => dUDP. Reaction R02018 (Isova_2283, Isova_2282), as in step 1 of module M00938.
Step 8: dUDP <=> dUTP. Reaction R02331 (Isova_1177), as in step 2 of module M00938.

## De novo pyrimidine biosynthesis, glutamine (+ PRPP) => UMP (module M00051, partly present)
Step 1: L-Glutamine => Carbamoyl phosphate. 2 ATP + L-Glutamine + HCO3- + H2O <=> 2 ADP + Orthophosphate + L-Glutamate + Carbamoyl phosphate (R00575, EC 6.3.5.5). Catalysed by carbamoyl-phosphate synthase large subunit: Isova_1605; carbamoyl-phosphate synthase small subunit: Isova_1606.
Step 2: Carbamoyl phosphate => N-Carbamoyl-L-aspartate. Carbamoyl phosphate + L-Aspartate <=> Orthophosphate + N-Carbamoyl-L-aspartate (R01397, EC 2.1.3.2). Catalysed by aspartate carbamoyltransferase catalytic subunit: Isova_1609.
Step 3: N-Carbamoyl-L-aspartate <=> (S)-Dihydroorotate. (S)-Dihydroorotate + H2O <=> N-Carbamoyl-L-aspartate (R01993, EC 3.5.2.3). Catalysed by dihydroorotase: Isova_1608.
Step 4: (S)-Dihydroorotate <=> Orotate. (S)-Dihydroorotate + Quinone <=> Orotate + Hydroquinone (R01868, EC 1.3.5.2). Catalysed by dihydroorotate dehydrogenase: Isova_1846.
Step 5: Orotate + 5-Phospho-alpha-D-ribose 1-diphosphate <=> Orotidine 5'-phosphate. Orotidine 5'-phosphate + Diphosphate <=> Orotate + 5-Phospho-alpha-D-ribose 1-diphosphate (R01870, EC 2.4.2.10). Catalysed by orotate phosphoribosyltransferase: Isova_0302.
Step 6: Orotidine 5'-phosphate => UMP. Orotidine 5'-phosphate <=> UMP + CO2 (R00965, EC 4.1.1.23). Catalysed by orotidine-5'-phosphate decarboxylase: Isova_1604.

## Further reactions
- 3-Oxopropanoate => 3-Hydroxypropanoate. 3-Hydroxypropanoate + NADP+ <=> 3-Oxopropanoate + NADPH + H+ (R09289, EC 1.1.1.-). Catalysed by 3-hydroxypropanoate dehydrogenase: Isova_0711.
- Uracil => UMP. UMP + Diphosphate <=> Uracil + 5-Phospho-alpha-D-ribose 1-diphosphate (R00966, EC 2.4.2.9). Catalysed by uracil phosphoribosyltransferase: Isova_2780; pyrimidine operon attenuation protein / uracil phosphoribosyltransferase: Isova_1610.
- UMP => Uridine. UMP + H2O <=> Uridine + Orthophosphate (R00963, EC 3.1.3.5). Catalysed by 5'-nucleotidase: Isova_0346, Isova_2941; 5'-nucleotidase: Isova_0304; 5'/3'-nucleotidase: Isova_1438.
- dUMP => dUDP. ATP + dUMP <=> ADP + dUDP (R02098, EC 2.7.4.9). Catalysed by dTMP kinase: Isova_0426.
- dUMP => Deoxyuridine. dUMP + H2O <=> Deoxyuridine + Orthophosphate (R02102, EC 3.1.3.5). Catalysed by 5'-nucleotidase: Isova_0346, Isova_2941; 5'-nucleotidase: Isova_0304; 5'/3'-nucleotidase: Isova_1438.
- Deoxyuridine => dUMP. ATP + Deoxyuridine <=> ADP + dUMP (R02099, EC 2.7.1.21). Catalysed by thymidine kinase: Isova_1789, Isova_2073.
- Deoxyuridine <=> Uracil. Deoxyuridine + Orthophosphate <=> Uracil + 2-Deoxy-D-ribose 1-phosphate (R02484, EC 2.4.2.4). Catalysed by thymidine phosphorylase: Isova_0969.
- dTMP => Thymidine. dTMP + H2O <=> Thymidine + Orthophosphate (R01569, EC 3.1.3.5). Catalysed by 5'-nucleotidase: Isova_0346, Isova_2941; 5'-nucleotidase: Isova_0304; 5'/3'-nucleotidase: Isova_1438.
- Thymidine => dTMP. ATP + Thymidine <=> ADP + dTMP (R01567, EC 2.7.1.21). Catalysed by thymidine kinase: Isova_1789, Isova_2073.
- Thymidine <=> Thymine + 2-Deoxy-D-ribose 1-phosphate. Thymidine + Orthophosphate <=> Thymine + 2-Deoxy-D-ribose 1-phosphate (R01570, EC 2.4.2.4). Catalysed by thymidine phosphorylase: Isova_0969.
- dTTP => dTMP. dTTP + H2O <=> dTMP + Diphosphate (R11323, EC 3.6.1.-). Catalysed by nucleoside triphosphate pyrophosphatase: Isova_0983.
- UTP => UMP. UTP + H2O <=> UMP + Diphosphate (R00662, EC 3.6.1.-). Catalysed by nucleoside triphosphate pyrophosphatase: Isova_0983.
- CTP => CMP. CTP + H2O <=> CMP + Diphosphate (R00515, EC 3.6.1.-). Catalysed by nucleoside triphosphate pyrophosphatase: Isova_0983.
- CMP => Cytidine. CMP + H2O <=> Cytidine + Orthophosphate (R00511, EC 3.1.3.5). Catalysed by 5'-nucleotidase: Isova_0346, Isova_2941; 5'-nucleotidase: Isova_0304; 5'/3'-nucleotidase: Isova_1438.
- CMP <=> CDP. ATP + CMP <=> ADP + CDP (R00512, EC 2.7.4.25). Catalysed by CMP/dCMP kinase: Isova_1503.
- dCMP => Deoxycytidine. dCMP + H2O <=> Deoxycytidine + Orthophosphate (R01664, EC 3.1.3.5). Catalysed by 5'-nucleotidase: Isova_0346, Isova_2941; 5'-nucleotidase: Isova_0304; 5'/3'-nucleotidase: Isova_1438.
- dCMP <=> dCDP. ATP + dCMP <=> ADP + dCDP (R01665, EC 2.7.4.25). Catalysed by CMP/dCMP kinase: Isova_1503.
- 2'-Deoxy-5-hydroxymethylcytidine-5'-diphosphate => 2'-Deoxy-5-hydroxymethylcytidine-5'-triphosphate. 2'-Deoxy-5-hydroxymethylcytidine-5'-diphosphate + ATP <=> 2'-Deoxy-5-hydroxymethylcytidine-5'-triphosphate + ADP (R00139, EC 2.7.4.6). Catalysed by nucleoside-diphosphate kinase: Isova_1177.
- Deoxycytidine => Deoxyuridine. Deoxycytidine + H2O <=> Deoxyuridine + Ammonia (R02485, EC 3.5.4.5). Catalysed by cytidine deaminase: Isova_0968.
- dCTP => dUTP. dCTP + H2O <=> dUTP + Ammonia (R02325, EC 3.5.4.13). Catalysed by dCTP deaminase: Isova_0286.
- Cytidine => Uridine. Cytidine + H2O <=> Uridine + Ammonia (R01878, EC 3.5.4.5). Catalysed by cytidine deaminase: Isova_0968.
- 2',3'-Cyclic UMP => 3'-UMP. 2',3'-Cyclic UMP + H2O <=> 3'-UMP (R03538, EC 3.1.4.16). Catalysed by 2',3'-cyclic-nucleotide 2'-phosphodiesterase / 3'-nucleotidase: Isova_1949.
- 3'-UMP => Uridine. 3'-UMP + H2O <=> Uridine + Orthophosphate (R01877, EC 3.1.3.6). Catalysed by 2',3'-cyclic-nucleotide 2'-phosphodiesterase / 3'-nucleotidase: Isova_1949; 5'/3'-nucleotidase: Isova_1438.
- 2',3'-Cyclic CMP => 3'-CMP. 2',3'-Cyclic CMP + H2O <=> 3'-CMP (R03929, EC 3.1.4.16). Catalysed by 2',3'-cyclic-nucleotide 2'-phosphodiesterase / 3'-nucleotidase: Isova_1949.
- 3'-CMP => Cytidine. 3'-CMP + H2O <=> Cytidine + Orthophosphate (R02370, EC 3.1.3.6). Catalysed by 2',3'-cyclic-nucleotide 2'-phosphodiesterase / 3'-nucleotidase: Isova_1949; 5'/3'-nucleotidase: Isova_1438.

## Compounds on the reference map, across all species
UDP; DNA; RNA; CMP; CTP; L-Glutamine; UTP; Urea; beta-Alanine; UMP; Uracil; CDP; 5-Phospho-alpha-D-ribose 1-diphosphate; Carbamoyl phosphate; Thymine; Thymidine; 3-Oxopropanoate; dCMP; Orotate; Uridine; (S)-Dihydroorotate; dTDP; dTMP; dUMP; Cytosine; Malonate; 5,6-Dihydrouracil; N-Carbamoyl-L-aspartate; dCTP; dTTP; dUTP; Cytidine; Deoxyuridine; 2-Deoxy-D-ribose 1-phosphate; dCDP; Barbiturate; Deoxycytidine; 3',5'-Cyclic CMP; 3-Hydroxypropanoate; Orotidine 5'-phosphate; Pseudouridine 5'-phosphate; (R)-3-Amino-2-methylpropanoate; dUDP; 3'-UMP; Carbamate; Pseudouridine; Methylmalonate; 2',3'-Cyclic CMP; 2',3'-Cyclic UMP; 5-Methylcytosine; 3-Ureidopropionate; 5-Hydroxymethyldeoxycytidylate; 5-Methylbarbiturate; 3'-CMP; P1,P4-Bis(5'-uridyl) tetraphosphate; 2'-Deoxy-5-hydroxymethylcytidine-5'-diphosphate; 2'-Deoxy-5-hydroxymethylcytidine-5'-triphosphate; 3-Oxo-3-ureidopropanoate; (Z)-3-Ureidoacrylate peracid; (Z)-3-Peroxyaminoacrylate; Aminoacrylate; Ureidoacrylate; 3-Oxo-3-ureidoisobutyrate; (R)-5,6-Dihydrothymine; (R)-3-Ureidoisobutyrate; 3',5'-Cyclic UMP

## Modules complete in this genome
- Pyrimidine ribonucleotide biosynthesis, UMP => UDP/UTP,CDP/CTP (M00052)
- Deoxyribonucleotide biosynthesis, ADP/GDP/CDP/UDP => dATP/dGTP/dCTP/dUTP (M00053)
- Pyrimidine deoxyribonucleotide biosynthesis, UDP => dTTP (M00938)

## Related pathways
- Pentose phosphate pathway; Arginine biosynthesis; Alanine, aspartate and glutamate metabolism; Valine, leucine and isoleucine degradation; beta-Alanine metabolism
